A KEGG organism pathway
Organism: Acidihalobacter ferrooxydans (Prokaryotes > Bacteria > other Gammaproteobacteria > Acidihalobacter)
Derived from the reference map by orthology, which does not show that the pathway is active here.

## Reaction sequence 1
(1) D-Glucose 1-phosphate => dTDP-glucose. dTTP + D-Glucose 1-phosphate <=> Diphosphate + dTDP-glucose (R02328, EC 2.7.7.24). Catalysed by glucose-1-phosphate thymidylyltransferase: BW247_07230.
(2) dTDP-glucose => dTDP-4-oxo-6-deoxy-D-glucose. dTDP-glucose <=> dTDP-4-oxo-6-deoxy-D-glucose + H2O (R06513, EC 4.2.1.46). Catalysed by dTDP-glucose 4,6-dehydratase: BW247_07245.
(3) dTDP-4-oxo-6-deoxy-D-glucose <=> dTDP-4-dehydro-beta-L-rhamnose (R06514, EC 5.1.3.13). Catalysed by dTDP-4-dehydrorhamnose 3,5-epimerase: BW247_07235, BW247_10530.
(4) dTDP-4-dehydro-beta-L-rhamnose => dTDP-L-rhamnose. dTDP-L-rhamnose + NADP+ <=> dTDP-4-dehydro-beta-L-rhamnose + NADPH + H+ (R02777, EC 1.1.1.133). Catalysed by dTDP-4-dehydrorhamnose reductase: BW247_07240.

## Further reactions
* D-Glucose 1-phosphate <=> D-Glucose 6-phosphate (R08639, EC 5.4.2.2). Catalysed by phosphoglucomutase: BW247_05855; phosphomannomutase / phosphoglucomutase: BW247_12925.
* 1D-myo-Inositol 3-phosphate => myo-Inositol. 1D-myo-Inositol 3-phosphate + H2O <=> myo-Inositol + Orthophosphate (R01187, EC 3.1.3.25). Catalysed by myo-inositol-1(or 4)-monophosphatase: BW247_08090, BW247_14930.
* D-Glucose => D-Glucose 6-phosphate. ATP + D-Glucose <=> ADP + D-Glucose 6-phosphate (R00299, EC 2.7.1.2). Catalysed by glucokinase: BW247_14345.

## Compounds on the reference map, across all species
D-Glucose; D-Glucose 6-phosphate; D-Glucose 1-phosphate; myo-Inositol; Streptomycin; dTDP-4-dehydro-beta-L-rhamnose; 2,4,6/3,5-Pentahydroxycyclohexanone; dTDP-glucose; Streptidine 6-phosphate; Streptomycin 6-phosphate; 1-Amino-1-deoxy-scyllo-inositol; Dihydrostreptomycin 6-phosphate; 1-Amino-1-deoxy-scyllo-inositol 4-phosphate; 1-Guanidino-1-deoxy-scyllo-inositol 4-phosphate; 1D-1-Guanidino-3-amino-1,3-dideoxy-scyllo-inositol; dTDP-L-rhamnose; dTDP-L-dihydrostreptose; 1D-myo-Inositol 3-phosphate; 1-Guanidino-1-deoxy-scyllo-inositol; 1D-1-Guanidino-1-deoxy-3-dehydro-scyllo-inositol; O-(1->4)-alpha-L-Dihydrostreptosyl-streptidine 6-phosphate; NDP-N-methyl-L-glucosamine; N1-Amidinostreptamine 6-phosphate; dTDP-4-oxo-6-deoxy-D-glucose

This pathway is Streptomycin biosynthesis - Acidihalobacter ferrooxydans.
KEGG pathway afy00521
Class: Metabolism > Biosynthesis of other secondary metabolites

Streptomycin is an aminocyclitol-aminoglycoside antibiotic produced by Streptomyces griseus. Streptomycin consists of aminocyclitol (streptidine), 6-deoxyhexose (streptose), and N-methyl-L-glucosamine moieties, which are formed by independent biosynthetic pathways. All of the moieties are derived from D-glucose. The streptidine moiety is synthesized via myo-inositol, which is then oxidized at C-1 and transaminated to give scyllo-inosamine. After phosphorylation, the compound is transamidinated by arginine. The same procedure is repeated at the C-3 position. The streptose moiety is made from D-glucose via a dTDP-glucose pathway. The exact biosynthetic route for the N-methyl-L-glucosamine moiety is unknown, though the biosynthetic gene cluster have been proposed.

## Modules complete in this genome
* dTDP-L-Rha biosynthesis, Glc-1P => dTDP-L-Rha (M00793)

## Related pathways
* Polyketide sugar unit biosynthesis
